Phytohormone action > salicylic acid > biosynthesis > isochorismate synthase
Setaria italica, MapMan bin assignment (PLAZA 5.0)

Identifier: 11.8.1.1
Parent bin: Phytohormone action > salicylic acid > biosynthesis

Genes assigned to this bin (1):
- Seita.2G185400
